Aromatic Compound degradation in Bosea lupini LMG 26383 CCUG 61248 R 45681
Subsystem of EMBL GEMs Bosea lupini LMG 26383 CCUG 61248 R 45681, a genome-scale metabolic model of Bosea lupini LMG 26383 CCUG 61248 R 45681. It holds 6 reactions and 6 genes.
The model file names no subsystems; reactions are grouped by the subsystem or pathway that their identifiers have in BiGG, VMH, KEGG or MetaCyc, so a group may be only a fragment of its pathway.

1. Benzoylsuccinyl-CoA thiolase (BSCT)
   CoA + 4 H+ + O-Succinylbenzoyl-CoA ⇌ Succinyl-CoA + Benzoyl-CoA  (cytosol)

2. Benzaldehyde dehydrogenase (BZDH), EC 1.2.1.29
   H2O + NAD+ + Benzaldehyde → 2 H+ + NADH + Benzoate  (cytosol)
   Genes: WP_091838577.1

3. Benzoate CoA ligase (BCOALIG), EC 6.2.1.25
   ATP + CoA + 4 H+ + Benzoate → AMP + Diphosphate + Benzoyl-CoA  (cytosol)
   Genes: WP_091829303.1

4. VNDH 2 (VNDH_2), EC 1.2.1.64
   H2O + NAD+ + 4-Hydroxybenzaldehyde → 4-Hydroxybenzoate + 2 H+ + NADH  (cytosol)
   Genes: WP_091837571.1 or WP_091838577.1

5. 4-hydroxybenzoate--coenzyme A ligase (BCOALIG2), EC 6.2.1.27
   4-Hydroxybenzoate + ATP + CoA → AMP + Diphosphate + 4 hydroxybenoyl CoA  (cytosol)
   Genes: WP_091829303.1

6. 4-hydroxybenzoylCoA reducatse (4HBZR)
   6 H+ + 4 hydroxybenoyl CoA + Ferredoxin (reduced form 4:2) → H2O + Benzoyl-CoA + Ferredoxin (oxidized form 4:2)  (cytosol)
   Genes: WP_091838479.1 and WP_091841102.1 and WP_091841993.1